# Protein homeostasis > ubiquitin-proteasome system > N-degron pathways > Pro/N-degron pathway > GID ubiquitination complex > component GID5

Organism: Lactuca sativa
Source: MapMan bin assignment (PLAZA 5.0)

Genes assigned to this bin (1):
- Lsat_1_v5_gn_2_97760

Identifier: 19.2.1.3.1.5
Parent bin: Protein homeostasis > ubiquitin-proteasome system > N-degron pathways > Pro/N-degron pathway > GID ubiquitination complex
